Organism: Anoxybacillus ayderensis. Proteins placed by automatic annotation (unreviewed entries).

Other members. Genes: JV16_01843 (A0A0D0GYQ1), JV16_01405 (A0A0D0HQ77)

Pathway: sucrose metabolism (glycan biosynthesis) in Anoxybacillus ayderensis.
